Riboflavin biosynthesis in Pseudomonas tructae

Class: Cofactor biosynthesis. Proteins placed by automatic annotation (unreviewed entries).

Sub-pathway: 2-hydroxy-3-oxobutyl phosphate from D-ribulose 5-phosphate
Step 1 of 1: 3,4-dihydroxy-2-butanone-4-phosphate synthase (EC 4.1.99.12). Genes: ribB (EXN22_24465, A0A411MPD7), ribB (EXN22_24545, A0A411MPJ7)
  D-ribulose 5-phosphate = (2S)-2-hydroxy-3-oxobutyl phosphate + formate + H(+) [RHEA:18457]

Sub-pathway: 5-amino-6-(D-ribitylamino)uracil from GTP
Step 1 of 4: GTP cyclohydrolase II (EC 3.5.4.25). Genes: ribA (EXN22_17165, A0A411MKM9), ribA (EXN22_24515, A0A411MPF2)
  GTP + 4 H2O = 2,5-diamino-6-hydroxy-4-(5-phosphoribosylamino)-pyrimidine + formate + 2 phosphate + 3 H(+) [RHEA:23704]
Step 2 of 4: diaminohydroxyphosphoribosylaminopyrimidine deaminase (EC 3.5.4.26); 5-amino-6-(5-phosphoribosylamino)uracil reductase (EC 1.1.1.193). Genes: ribD (EXN22_24555, A0A411MPI1)
  2,5-diamino-6-hydroxy-4-(5-phosphoribosylamino)-pyrimidine + H2O + H(+) = 5-amino-6-(5-phospho-D-ribosylamino)uracil + NH4(+) [RHEA:21868]
  5-amino-6-(5-phospho-D-ribitylamino)uracil + NADP(+) = 5-amino-6-(5-phospho-D-ribosylamino)uracil + NADPH + H(+) [RHEA:17845]

Sub-pathway: riboflavin from 2-hydroxy-3-oxobutyl phosphate and 5-amino-6-(D-ribitylamino)uracil
Step 1 of 2: 6,7-dimethyl-8-ribityllumazine synthase (EC 2.5.1.78). Genes: ribH (EXN22_08920, A0A411MG88), ribH (EXN22_24540, A0A411MPV3)
  (2S)-2-hydroxy-3-oxobutyl phosphate + 5-amino-6-(D-ribitylamino)uracil = 6,7-dimethyl-8-(1-D-ribityl)lumazine + phosphate + 2 H2O + H(+) [RHEA:26152]

Not placed at a step:
Other members. Genes: ribD (EXN22_11625, A0A411MHX2)
